A KEGG organism pathway
Organism: Planococcus halocryophilus (Prokaryotes > Bacteria > Bacilli > Planococcus)
Derived from the reference map by orthology, which does not show that the pathway is active here.

Genes
  BBI08_02820: single-stranded-DNA-specific exonuclease RecJ [K07462; EC 3.1.-.-]
  BBI08_09155: hypothetical protein [K03111]
  BBI08_12410: single-stranded DNA-binding protein [K03111]
  BBI08_12515: DNA replication/repair protein RecF [K03629]
  BBI08_03125: DNA repair protein RecO [K03584]
  BBI08_12620: recombination protein RecR [K06187]
  BBI08_06525: recombinase RecA [K03553]
  BBI08_02310: DNA polymerase I [K02335; EC 2.7.7.7]
  BBI08_02780: Holliday junction DNA helicase RuvA [K03550]
  BBI08_02785: Holliday junction DNA helicase RuvB [K03551; EC 5.6.2.4]
  BBI08_06855: ATP-dependent DNA helicase RecG [K03655; EC 5.6.2.4]
  BBI08_02900: hypothetical protein [K03581; EC 3.1.11.5]
  BBI08_02230: DNA polymerase III subunit alpha [K02337; EC 2.7.7.7]
  polC (BBI08_06665): PolC-type DNA polymerase III [K03763; EC 2.7.7.7]
  BBI08_12505: DNA polymerase III subunit beta [K02338; EC 2.7.7.7]
  BBI08_12610: DNA polymerase III subunit gamma/tau [K02343; EC 2.7.7.7]
  BBI08_03020: DNA polymerase III subunit delta [K02340; EC 2.7.7.7]
  BBI08_12665: DNA polymerase III subunit delta' [K02341; EC 2.7.7.7]
  BBI08_07995: DNA polymerase III subunit epsilon [K02342; EC 2.7.7.7]
  BBI08_06925: primosomal protein N' [K04066; EC 5.6.2.4]

The pathway described above: Homologous recombination - Planococcus halocryophilus
KEGG pathway phc03440
Class: Genetic Information Processing > Replication and repair

Homologous recombination (HR) is essential for the accurate repair of DNA double-strand breaks (DSBs), potentially lethal lesions. HR takes place in the late S-G2 phase of the cell cycle and involves the generation of a single-stranded region of DNA, followed by strand invasion, formation of a Holliday junction, DNA synthesis using the intact strand as a template, branch migration and resolution. It is investigated that RecA/Rad51 family proteins play a central role. The breast cancer susceptibility protein Brca2 and the RecQ helicase BLM (Bloom syndrome mutated) are tumor suppressors that maintain genome integrity, at least in part, through HR.
